Lipoate biosynthesis in Candidatus Thorarchaeota archaeon bin27

Genome GCA_020348985.1 (Asgardarchaeota); 1 of 3 orthologous groups present.

- LplA, Lipoate-protein ligase A (COG0095; EC 6.3.1.20): JSW61_08225 (UCE08972.1, 374 aa), JSW61_08230 (UCE08973.1, 275 aa), JSW61_10120 (UCE09322.1, 255 aa), JSW61_11525 (UCE09587.1, 534 aa), JSW61_13810 (UCE10027.1, 269 aa)
Not found in this genome: LipA (COG0320), LipB (COG0321)
